One carbon pool by folate - Kozakia baliensis
KEGG pathway kba00670
Organism: Kozakia baliensis (Prokaryotes > Bacteria > Alphaproteobacteria > Kozakia)
Genes are placed on KEGG's reference pathway by orthology. The organism may not use every step.
Class: Metabolism > Metabolism of cofactors and vitamins

[C1-unit interconversion, prokaryotes (module M00140, partly present)]
1. Tetrahydrofolate <=> 5,10-Methylenetetrahydrofolate. 5,10-Methylenetetrahydrofolate + Glycine + H2O <=> Tetrahydrofolate + L-Serine (R00945, EC 2.1.2.1). Catalysed by glycine hydroxymethyltransferase: glyA (A0U89_06775).
2. 5,10-Methylenetetrahydrofolate <=> 5,10-Methenyltetrahydrofolate. 5,10-Methylenetetrahydrofolate + NADP+ <=> 5,10-Methenyltetrahydrofolate + NADPH (R01220, EC 1.5.1.5). Catalysed by methylenetetrahydrofolate dehydrogenase (NADP+) / methenyltetrahydrofolate cyclohydrolase: A0U89_00070.
3. 5,10-Methenyltetrahydrofolate <=> 10-Formyltetrahydrofolate. 5,10-Methenyltetrahydrofolate + H2O <=> 10-Formyltetrahydrofolate + H+ (R01655, EC 3.5.4.9). Catalysed by methylenetetrahydrofolate dehydrogenase (NADP+) / methenyltetrahydrofolate cyclohydrolase: A0U89_00070.
4. 10-Formyltetrahydrofolate <=> Tetrahydrofolate. Reaction R00943. No gene is listed for this step.

[Methionine degradation (module M00035, partly present)]
1. L-Methionine => S-Adenosyl-L-methionine. Orthophosphate + Diphosphate + S-Adenosyl-L-methionine <=> ATP + L-Methionine + H2O (R00177, EC 2.5.1.6). Catalysed by S-adenosylmethionine synthetase: A0U89_13260.
2. S-Adenosyl-L-methionine => S-Adenosyl-L-homocysteine. S-Adenosyl-L-methionine + DNA cytosine <=> S-Adenosyl-L-homocysteine + 5-Methylcytosine in DNA (R04858, EC 2.1.1.37). Catalysed by DNA (cytosine-5)-methyltransferase 1: A0U89_16455.
3. S-Adenosyl-L-homocysteine => L-Homocysteine. S-Adenosyl-L-homocysteine + H2O <=> Adenosine + L-Homocysteine (R00192, EC 3.13.2.1). Catalysed by adenosylhomocysteinase: A0U89_12620.
4. L-Serine + L-Homocysteine => L-Cystathionine. Reaction R01290. No gene is listed for this step.

[Further reactions]
  5-Methyltetrahydrofolate <=> Tetrahydrofolate. 5-Methyltetrahydrofolate + L-Homocysteine <=> Tetrahydrofolate + L-Methionine (R00946, EC 2.1.1.13). Catalysed by 5-methyltetrahydrofolate--homocysteine methyltransferase: A0U89_01555.
  Tetrahydrofolate <=> 5,10-Methylenetetrahydrofolate. [Protein]-S8-aminomethyldihydrolipoyllysine + Tetrahydrofolate <=> Dihydrolipoylprotein + 5,10-Methylenetetrahydrofolate + Ammonia (R04125, EC 2.1.2.10). Catalysed by glycine cleavage system T protein (aminomethyltransferase): gcvT (A0U89_12975).
  5,10-Methylenetetrahydrofolate <=> Tetrahydrofolate. 5,10-Methylenetetrahydrofolate + dUMP + NADPH + H+ <=> Tetrahydrofolate + dTMP + NADP+ (R06613, EC 2.1.1.148). Catalysed by thymidylate synthase (FAD): A0U89_10190.
  5,10-Methenyltetrahydrofolate => Folinic acid. Folinic acid <=> 5,10-Methenyltetrahydrofolate + H2O (R02300, EC 2.1.2.10). Catalysed by glycine cleavage system T protein (aminomethyltransferase): gcvT.
  Folinic acid => 5,10-Methenyltetrahydrofolate. ATP + Folinic acid + H+ <=> ADP + Orthophosphate + 5,10-Methenyltetrahydrofolate (R02301, EC 6.3.3.2). Catalysed by 5-formyltetrahydrofolate cyclo-ligase: A0U89_02005.
  5,10-Methenyltetrahydrofolate => Tetrahydrofolate. 5'-Phosphoribosylglycinamide + 5,10-Methenyltetrahydrofolate + H2O <=> 5'-Phosphoribosyl-N-formylglycinamide + Tetrahydrofolate (R04326, EC 2.1.2.2). Catalysed by phosphoribosylglycinamide formyltransferase 1: A0U89_03950.
  10-Formyltetrahydrofolate <=> Tetrahydrofolate. 10-Formyltetrahydrofolate + 5'-Phosphoribosylglycinamide <=> Tetrahydrofolate + 5'-Phosphoribosyl-N-formylglycinamide (R04325, EC 2.1.2.2). Catalysed by phosphoribosylglycinamide formyltransferase 1: A0U89_03950.
  10-Formyltetrahydrofolate <=> Tetrahydrofolate. 10-Formyltetrahydrofolate + 1-(5'-Phosphoribosyl)-5-amino-4-imidazolecarboxamide <=> Tetrahydrofolate + 1-(5'-Phosphoribosyl)-5-formamido-4-imidazolecarboxamide (R04560, EC 2.1.2.3). Catalysed by phosphoribosylaminoimidazolecarboxamide formyltransferase / IMP cyclohydrolase: purH (A0U89_06490).

[Other genes on the map]
  A0U89_00210: dihydrolipoyl dehydrogenase [K00382; EC 1.8.1.4]
  A0U89_04750: dihydrolipoyl dehydrogenase [K00382; EC 1.8.1.4]
  A0U89_06675: dihydrolipoyl dehydrogenase [K00382; EC 1.8.1.4]
  A0U89_12965: glycine dehydrogenase (aminomethyl-transferring) [K00281; EC 1.4.4.2]
  A0U89_12970: glycine cleavage system H protein [K02437]

[Compounds on the reference map, across all species]
ATP; S-Adenosyl-L-methionine; S-Adenosyl-L-homocysteine; Glycine; L-Serine; L-Methionine; L-Cysteine; Tetrahydrofolate; Choline; 5,10-Methylenetetrahydrofolate; L-Homocysteine; Adenosine; Sarcosine; 10-Formyltetrahydrofolate; dTMP; dUMP; Dihydrofolate; 5-Methyltetrahydrofolate; 5,10-Methenyltetrahydrofolate; Folate; Betaine aldehyde; 5-Formiminotetrahydrofolate; Betaine; N,N-Dimethylglycine; L-Cystathionine; Folinic acid

[Modules complete in this genome]
  Glycine cleavage system (M00621)

[Related pathways]
  Glycine, serine and threonine metabolism; Cysteine and methionine metabolism; Folate biosynthesis
